Pathway: Pyrimidine metabolism - Pyrococcus sp. ST04
KEGG pathway pys00240
Organism: Pyrococcus sp. ST04 (Prokaryotes > Archaea > Methanobacteriota > Pyrococcus)
The steps and any description are KEGG's general ones. This genome's genes are matched to them by orthology.
Class: Metabolism > Nucleotide metabolism

De novo pyrimidine biosynthesis, glutamine (+ PRPP) => UMP (module M00051, complete in this genome)
1. L-Glutamine => Carbamoyl phosphate. 2 ATP + L-Glutamine + HCO3- + H2O <=> 2 ADP + Orthophosphate + L-Glutamate + Carbamoyl phosphate (R00575, EC 6.3.5.5). Catalysed by carbamoyl-phosphate synthase large subunit: Py04_1601; carbamoyl-phosphate synthase small subunit: Py04_1602.
2. Carbamoyl phosphate => N-Carbamoyl-L-aspartate. Carbamoyl phosphate + L-Aspartate <=> Orthophosphate + N-Carbamoyl-L-aspartate (R01397, EC 2.1.3.2). Catalysed by aspartate carbamoyltransferase catalytic subunit: Py04_0743; aspartate carbamoyltransferase regulatory subunit: Py04_0742.
3. N-Carbamoyl-L-aspartate <=> (S)-Dihydroorotate. (S)-Dihydroorotate + H2O <=> N-Carbamoyl-L-aspartate (R01993, EC 3.5.2.3). Catalysed by dihydroorotase: Py04_0343.
4. (S)-Dihydroorotate <=> Orotate. (S)-Dihydroorotate + NAD+ <=> Orotate + H+ + NADH (R01869, EC 1.3.1.14). Catalysed by dihydroorotate dehydrogenase electron transfer subunit: Py04_0342; dihydroorotate dehydrogenase (NAD+) catalytic subunit: Py04_1409.
5. Orotate + 5-Phospho-alpha-D-ribose 1-diphosphate <=> Orotidine 5'-phosphate. Orotidine 5'-phosphate + Diphosphate <=> Orotate + 5-Phospho-alpha-D-ribose 1-diphosphate (R01870, EC 2.4.2.10). Catalysed by orotate phosphoribosyltransferase: Py04_0951.
6. Orotidine 5'-phosphate => UMP. Orotidine 5'-phosphate <=> UMP + CO2 (R00965, EC 4.1.1.23). Catalysed by orotidine-5'-phosphate decarboxylase: Py04_0734.

Pyrimidine ribonucleotide biosynthesis, UMP => UDP/UTP,CDP/CTP (module M00052, complete in this genome)
1. UMP <=> UDP. ATP + UMP <=> ADP + UDP (R00158, EC 2.7.4.22). Catalysed by uridylate kinase: Py04_1344.
2. UDP <=> UTP. ATP + UDP <=> ADP + UTP (R00156, EC 2.7.4.6). Catalysed by nucleoside-diphosphate kinase: Py04_0843.
3. UTP => CTP. ATP + UTP + Ammonia <=> ADP + Orthophosphate + CTP (R00571, EC 6.3.4.2). Catalysed by CTP synthase: Py04_1721. Alternatively: ATP + UTP + L-Glutamine + H2O <=> ADP + Orthophosphate + CTP + L-Glutamate (R00573, EC 6.3.4.2). Catalysed by CTP synthase: Py04_1721.
4. CTP <=> CDP. ATP + CDP <=> ADP + CTP (R00570, EC 2.7.4.6). Catalysed by nucleoside-diphosphate kinase: Py04_0843.

Deoxyribonucleotide biosynthesis, ADP/GDP/CDP/UDP => dATP/dGTP/dCTP/dUTP (module M00053, partly present)
1. ADP => dADP. dADP + Thioredoxin disulfide + H2O <=> Thioredoxin + ADP (R02017, EC 1.17.4.1). Catalysed by ribonucleoside-diphosphate reductase alpha chain: Py04_0515.
2. dADP => dATP. ATP + dADP <=> ADP + dATP (R01137, EC 2.7.4.6). Catalysed by nucleoside-diphosphate kinase: Py04_0843.
3. New starting compound: GDP => dGDP. dGDP + Thioredoxin disulfide + H2O <=> GDP + Thioredoxin (R02019, EC 1.17.4.1). Catalysed by ribonucleoside-diphosphate reductase alpha chain: Py04_0515.
4. dGDP => dGTP. ATP + dGDP <=> ADP + dGTP (R01857, EC 2.7.4.6). Catalysed by nucleoside-diphosphate kinase: Py04_0843.
5. New starting compound: CDP => dCDP. dCDP + Thioredoxin disulfide + H2O <=> Thioredoxin + CDP (R02024, EC 1.17.4.1). Catalysed by ribonucleoside-diphosphate reductase alpha chain: Py04_0515.
6. dCDP <=> dCTP. ATP + dCDP <=> ADP + dCTP (R02326, EC 2.7.4.6). Catalysed by nucleoside-diphosphate kinase: Py04_0843.
7. New starting compound: UDP => dUDP. dUDP + Thioredoxin disulfide + H2O <=> Thioredoxin + UDP (R02018, EC 1.17.4.1). Catalysed by ribonucleoside-diphosphate reductase alpha chain: Py04_0515.
8. dUDP <=> dUTP. ATP + dUDP <=> ADP + dUTP (R02331, EC 2.7.4.6). Catalysed by nucleoside-diphosphate kinase: Py04_0843.

Further reactions
dTMP => dTDP. ATP + dTMP <=> ADP + dTDP (R02094, EC 2.7.4.9). Catalysed by dTMP kinase: Py04_1587.
dTDP <=> dTTP. ATP + dTDP <=> ADP + dTTP (R02093, EC 2.7.4.6). Catalysed by nucleoside-diphosphate kinase: Py04_0843.
Uracil => UMP. UMP + Diphosphate <=> Uracil + 5-Phospho-alpha-D-ribose 1-diphosphate (R00966, EC 2.4.2.9). Catalysed by uracil phosphoribosyltransferase: Py04_1228.
UMP => Uracil. UMP + Orthophosphate <=> Uracil + D-Ribose 1,5-bisphosphate (R10838, EC 2.4.2.57). Catalysed by AMP phosphorylase: Py04_1485.
dUMP => dUDP. ATP + dUMP <=> ADP + dUDP (R02098, EC 2.7.4.9). Catalysed by dTMP kinase: Py04_1587.
dTTP => dTMP. dTTP + H2O <=> dTMP + Diphosphate (R11323, EC 3.6.1.-). Catalysed by nucleoside triphosphate pyrophosphatase: Py04_0372.
UTP => UMP. UTP + H2O <=> UMP + Diphosphate (R00662, EC 3.6.1.-). Catalysed by nucleoside triphosphate pyrophosphatase: Py04_0372.
UTP => dUTP. UTP + Formate <=> dUTP + CO2 + H2O (R11635, EC 1.1.98.6). Catalysed by ribonucleoside-triphosphate reductase (formate): Py04_0081.
CTP => CMP. CTP + H2O <=> CMP + Diphosphate (R00515, EC 3.6.1.-). Catalysed by nucleoside triphosphate pyrophosphatase: Py04_0372.
CMP <=> CDP. ATP + CMP <=> ADP + CDP (R00512, EC 2.7.4.25). Catalysed by CMP/dCMP kinase: Py04_1192.
CMP => Cytosine. CMP + Orthophosphate <=> Cytosine + D-Ribose 1,5-bisphosphate (R10837, EC 2.4.2.57). Catalysed by AMP phosphorylase: Py04_1485.
dCMP => dUMP. dCMP + H2O <=> dUMP + Ammonia (R01663, EC 3.5.4.12). Catalysed by dCMP deaminase: Py04_1476.
dCMP <=> dCDP. ATP + dCMP <=> ADP + dCDP (R01665, EC 2.7.4.25). Catalysed by CMP/dCMP kinase: Py04_1192.
2'-Deoxy-5-hydroxymethylcytidine-5'-diphosphate => 2'-Deoxy-5-hydroxymethylcytidine-5'-triphosphate. 2'-Deoxy-5-hydroxymethylcytidine-5'-diphosphate + ATP <=> 2'-Deoxy-5-hydroxymethylcytidine-5'-triphosphate + ADP (R00139, EC 2.7.4.6). Catalysed by nucleoside-diphosphate kinase: Py04_0843.
dCTP => dUTP. dCTP + H2O <=> dUTP + Ammonia (R02325, EC 3.5.4.13). Catalysed by dCTP deaminase: Py04_0054.
CTP => dCTP. CTP + Formate <=> dCTP + CO2 + H2O (R11636, EC 1.1.98.6). Catalysed by ribonucleoside-triphosphate reductase (formate): Py04_0081.

Compounds on the reference map, across all species
UDP; DNA; RNA; CMP; CTP; L-Glutamine; UTP; Urea; beta-Alanine; UMP; Uracil; CDP; 5-Phospho-alpha-D-ribose 1-diphosphate; Carbamoyl phosphate; Thymine; Thymidine; 3-Oxopropanoate; dCMP; Orotate; Uridine; (S)-Dihydroorotate; dTDP; dTMP; dUMP; Cytosine; Malonate; 5,6-Dihydrouracil; N-Carbamoyl-L-aspartate; dCTP; dTTP; dUTP; Cytidine; Deoxyuridine; 2-Deoxy-D-ribose 1-phosphate; dCDP; Barbiturate; Deoxycytidine; 3',5'-Cyclic CMP; 3-Hydroxypropanoate; Orotidine 5'-phosphate; Pseudouridine 5'-phosphate; (R)-3-Amino-2-methylpropanoate; dUDP; 3'-UMP; Carbamate; Pseudouridine; Methylmalonate; 2',3'-Cyclic CMP; 2',3'-Cyclic UMP; 5-Methylcytosine; 3-Ureidopropionate; 5-Hydroxymethyldeoxycytidylate; 5-Methylbarbiturate; 3'-CMP; P1,P4-Bis(5'-uridyl) tetraphosphate; 2'-Deoxy-5-hydroxymethylcytidine-5'-diphosphate; 2'-Deoxy-5-hydroxymethylcytidine-5'-triphosphate; 3-Oxo-3-ureidopropanoate; (Z)-3-Ureidoacrylate peracid; (Z)-3-Peroxyaminoacrylate; Aminoacrylate; Ureidoacrylate; 3-Oxo-3-ureidoisobutyrate; (R)-5,6-Dihydrothymine; (R)-3-Ureidoisobutyrate; 3',5'-Cyclic UMP

Modules complete in this genome
De novo pyrimidine biosynthesis, glutamine (+ PRPP) => UMP (M00051)
Pyrimidine ribonucleotide biosynthesis, UMP => UDP/UTP,CDP/CTP (M00052)
Pentose bisphosphate pathway (nucleoside degradation), archaea, nucleoside/NMP => 3-PGA/glycerone phosphate (M00968)

Related pathways
Pentose phosphate pathway; Arginine biosynthesis; Alanine, aspartate and glutamate metabolism; Valine, leucine and isoleucine degradation; beta-Alanine metabolism
